# Carbon fixation in photosynthetic organisms - Rosa chinensis (China rose)
KEGG pathway rcn00710
Organism: Rosa chinensis (China rose) (Eukaryotes > Plants > Eudicots > Rose family)
Genes are placed on KEGG's reference pathway by orthology. The organism may not use every step.
Class: Metabolism > Energy metabolism

Reductive pentose phosphate cycle (Calvin cycle) (module M00165, complete in this genome):
1) CO2 + D-Ribulose 1,5-bisphosphate => 3-Phospho-D-glycerate. D-Ribulose 1,5-bisphosphate + CO2 + H2O <=> 2 3-Phospho-D-glycerate (R00024, EC 4.1.1.39). Catalysed by ribulose-bisphosphate carboxylase large chain: 112203769; ribulose-bisphosphate carboxylase small chain: 112189957, 112195799, 112196410.
2) 3-Phospho-D-glycerate => 3-Phospho-D-glyceroyl phosphate. ATP + 3-Phospho-D-glycerate <=> ADP + 3-Phospho-D-glyceroyl phosphate (R01512, EC 2.7.2.3). Catalysed by phosphoglycerate kinase: 112164952, 112165210, 112191262.
3) 3-Phospho-D-glyceroyl phosphate => D-Glyceraldehyde 3-phosphate. D-Glyceraldehyde 3-phosphate + Orthophosphate + NAD+ <=> 3-Phospho-D-glyceroyl phosphate + NADH + H+ (R01061, EC 1.2.1.12). Catalysed by glyceraldehyde 3-phosphate dehydrogenase (phosphorylating): 112166143, 112179622, 112179899, 112181644, 112189839, 112189840, 112197548. Alternatively: D-Glyceraldehyde 3-phosphate + Orthophosphate + NADP+ <=> 3-Phospho-D-glyceroyl phosphate + NADPH + H+ (R01063, EC 1.2.1.13). Catalysed by glyceraldehyde-3-phosphate dehydrogenase (NADP+) (phosphorylating): 112177102, 112188936.
4) D-Glyceraldehyde 3-phosphate <=> Glycerone phosphate (R01015, EC 5.3.1.1). Catalysed by triosephosphate isomerase (TIM): 112166323, 112173908, 112185299.
5) D-Glyceraldehyde 3-phosphate + Glycerone phosphate => D-Fructose 1,6-bisphosphate. D-Fructose 1,6-bisphosphate <=> Glycerone phosphate + D-Glyceraldehyde 3-phosphate (R01068, EC 4.1.2.13). Catalysed by fructose-bisphosphate aldolase, class I: 112171994, 112195180, 112195181, 112198215, 112202072.
6) D-Fructose 1,6-bisphosphate => D-Fructose 6-phosphate. D-Fructose 1,6-bisphosphate + H2O <=> D-Fructose 6-phosphate + Orthophosphate (R00762, EC 3.1.3.11). Catalysed by fructose-1,6-bisphosphatase I: 112173448, 112174816, 112176029, 112178813, 112179851, 112195199.
7) D-Fructose 6-phosphate + D-Glyceraldehyde 3-phosphate <=> D-Erythrose 4-phosphate + D-Xylulose 5-phosphate (R01067, EC 2.2.1.1). Catalysed by transketolase: 112177156.
8) D-Erythrose 4-phosphate + Glycerone phosphate => Sedoheptulose 1,7-bisphosphate. Sedoheptulose 1,7-bisphosphate <=> Glycerone phosphate + D-Erythrose 4-phosphate (R01829, EC 4.1.2.13). Catalysed by fructose-bisphosphate aldolase, class I: 112171994, 112195180, 112195181, 112198215, 112202072.
9) From the product of step 7: D-Erythrose 4-phosphate + D-Fructose 6-phosphate => Sedoheptulose 7-phosphate + D-Glyceraldehyde 3-phosphate. Sedoheptulose 7-phosphate + D-Glyceraldehyde 3-phosphate <=> D-Erythrose 4-phosphate + D-Fructose 6-phosphate (R08575, EC 2.2.1.2). Catalysed by transaldolase: 112180197, 112198140.
10) From the product of step 8: Sedoheptulose 1,7-bisphosphate => Sedoheptulose 7-phosphate. Sedoheptulose 1,7-bisphosphate + H2O <=> Sedoheptulose 7-phosphate + Orthophosphate (R01845, EC 3.1.3.37). Catalysed by sedoheptulose-bisphosphatase: 112165926, 112182904.
11) Sedoheptulose 7-phosphate + D-Glyceraldehyde 3-phosphate <=> D-Ribose 5-phosphate + D-Xylulose 5-phosphate (R01641, EC 2.2.1.1). Catalysed by transketolase: 112177156.
12) D-Ribose 5-phosphate <=> D-Ribulose 5-phosphate (R01056, EC 5.3.1.6). Catalysed by ribose 5-phosphate isomerase A: 112166484, 112187906, 112193572, 112196872, 112199255, 112203234.
13) From the product of step 11: D-Xylulose 5-phosphate => D-Ribulose 5-phosphate. D-Ribulose 5-phosphate <=> D-Xylulose 5-phosphate (R01529, EC 5.1.3.1). Catalysed by ribulose-phosphate 3-epimerase: 112177251, 112189414.
14) D-Ribulose 5-phosphate => D-Ribulose 1,5-bisphosphate. ATP + D-Ribulose 5-phosphate <=> ADP + D-Ribulose 1,5-bisphosphate (R01523, EC 2.7.1.19). Catalysed by phosphoribulokinase: 112179079.

C4-dicarboxylic acid cycle, NAD - malic enzyme type (module M00171, complete in this genome):
1) Phosphoenolpyruvate => Oxaloacetate. Orthophosphate + Oxaloacetate <=> H2O + Phosphoenolpyruvate + CO2 (R00345, EC 4.1.1.31). Catalysed by phosphoenolpyruvate carboxylase: 112185773, 112185818, 112199861, 112201512.
2) Oxaloacetate <=> L-Aspartate. L-Aspartate + 2-Oxoglutarate <=> Oxaloacetate + L-Glutamate (R00355, EC 2.6.1.1). Catalysed by aspartate aminotransferase, cytoplasmic: 112169273, 112169274; aspartate aminotransferase, mitochondrial: 112188006.
3) L-Aspartate <=> Oxaloacetate. Reaction R00355 (112169273, 112169274, 112188006), as in step 2 of module M00171.
4) Oxaloacetate => (S)-Malate. (S)-Malate + NAD+ <=> Oxaloacetate + NADH + H+ (R00342, EC 1.1.1.37). Catalysed by malate dehydrogenase: 112198066, 112201569; malate dehydrogenase: 112170475, 112177143, 112188803, 112202187.
5) (S)-Malate => Pyruvate. (S)-Malate + NAD+ <=> Pyruvate + CO2 + NADH + H+ (R00214, EC 1.1.1.39). Catalysed by malate dehydrogenase (decarboxylating): 112181173, 112195955.
6) Pyruvate <=> L-Alanine. L-Alanine + 2-Oxoglutarate <=> Pyruvate + L-Glutamate (R00258, EC 2.6.1.2). Catalysed by alanine transaminase: 112188260; glutamate--glyoxylate aminotransferase: 112197874.
7) L-Alanine <=> Pyruvate. Reaction R00258 (112188260, 112197874), as in step 6 of module M00171.
8) Pyruvate => Phosphoenolpyruvate. ATP + Pyruvate + Orthophosphate <=> AMP + Phosphoenolpyruvate + Diphosphate (R00206, EC 2.7.9.1). Catalysed by pyruvate, orthophosphate dikinase: 112200482.

C4-dicarboxylic acid cycle, NADP - malic enzyme type (module M00172, complete in this genome):
1) Phosphoenolpyruvate => Oxaloacetate. Reaction R00345 (112185773, 112185818, 112199861, 112201512), as in step 1 of module M00171.
2) Oxaloacetate => (S)-Malate. (S)-Malate + NADP+ <=> Oxaloacetate + NADPH + H+ (R00343, EC 1.1.1.82). Catalysed by malate dehydrogenase (NADP+): 112174171.
3) (S)-Malate <=> Pyruvate + CO2. (S)-Malate + NADP+ <=> Pyruvate + CO2 + NADPH + H+ (R00216, EC 1.1.1.40). Catalysed by malate dehydrogenase (oxaloacetate-decarboxylating)(NADP+): 112172823, 112187595, 112189881.
4) Pyruvate => Phosphoenolpyruvate. Reaction R00206 (112200482), as in step 8 of module M00171.

Further reactions:
- Oxaloacetate => Phosphoenolpyruvate. ATP + Oxaloacetate <=> ADP + Phosphoenolpyruvate + CO2 (R00341, EC 4.1.1.49). Catalysed by phosphoenolpyruvate carboxykinase (ATP): 112164493, 112175314, 112188193.

Compounds on the reference map, across all species:
H2O; CO2; Pyruvate; Oxaloacetate; L-Alanine; L-Aspartate; Phosphoenolpyruvate; D-Fructose 6-phosphate; Glycerone phosphate; D-Ribose 5-phosphate; D-Glyceraldehyde 3-phosphate; (S)-Malate; 3-Phospho-D-glycerate; D-Ribulose 5-phosphate; D-Xylulose 5-phosphate; 3-Phospho-D-glyceroyl phosphate; D-Erythrose 4-phosphate; D-Fructose 1,6-bisphosphate; Sedoheptulose 1,7-bisphosphate; D-Ribulose 1,5-bisphosphate; Sedoheptulose 7-phosphate

Modules complete in this genome:
- C4-dicarboxylic acid cycle, phosphoenolpyruvate carboxykinase type (M00170)
- C4-dicarboxylic acid cycle, NAD - malic enzyme type (M00171)
- C4-dicarboxylic acid cycle, NADP - malic enzyme type (M00172)
- CAM (Crassulacean acid metabolism), dark (M00168)
- Reductive pentose phosphate cycle (Calvin cycle) (M00165)
- CAM (Crassulacean acid metabolism), light (M00169)

Related pathways:
- Glycolysis / Gluconeogenesis; Phenylalanine, tyrosine and tryptophan biosynthesis; Glyoxylate and dicarboxylate metabolism
